EMBL GEMs Thermotoga neapolitana DSM 4359: Glutamate metabolism
Organism: Thermotoga neapolitana DSM 4359
4 reactions and 10 genes.
The model file names no subsystems; reactions are grouped by the subsystem or pathway that their identifiers have in BiGG, VMH, KEGG or MetaCyc, so a group may be only a fragment of its pathway.

1. Glutamine synthetase, EC 6.3.1.2
   ATP + L-Glutamate + Ammonium => ADP + L-Glutamine + H+ + Phosphate  (cytosol)
   Genes: WP_004080619.1

2. Glutamate synthase  NADH2, EC 1.4.1.14
   2-Oxoglutarate + L-Glutamine + H+ + NADH => 2 L-Glutamate + NAD+  (cytosol)
   Genes: WP_015918779.1 and WP_015918780.1 and WP_015919974.1 and WP_041437420.1 and WP_049750494.1

3. Glutamate dehydrogenase  NAD, EC 1.4.1.4
   L-Glutamate + H2O + NAD+ => 2-Oxoglutarate + H+ + NADH + Ammonium  (cytosol)
   Genes: WP_004080520.1

4. Glutamate synthase (NADPH), EC 1.4.1.13
   2-Oxoglutarate + L-Glutamine + H+ + NADPH => 2 L-Glutamate + NADP+  (cytosol)
   Genes: (WP_015918777.1 and WP_015919311.1) or (WP_015918777.1 and WP_038067786.1)

Genes: WP_004080619.1, WP_004080520.1, WP_015918779.1, WP_015918780.1, WP_015919974.1, WP_041437420.1, WP_049750494.1, WP_015918777.1, WP_015919311.1, WP_038067786.1